Reactions with no subsystem in Bifidobacterium adolescentis ERR1022366
Subsystem of AGORA2 Bifidobacterium adolescentis ERR1022366, a genome-scale metabolic model of Bifidobacterium adolescentis ERR1022366, version 2.01. It holds 3 reactions and 6 genes.

1. ATP synthase (four protons for one ATP) (ATPS4), EC 3.6.3.14
   ADP [cytosol] + 4 H+ [extracellular space] + phosphate [cytosol] -> ATP [cytosol] + H2O [cytosol] + 3 H+ [cytosol]
   Genes: unknown gene and ERR1022366.contigs.RAST.CDS.313 and ERR1022366.contigs.RAST.CDS.312 and unknown gene and ERR1022366.contigs.RAST.CDS.314 and ERR1022366.contigs.RAST.CDS.316 and ERR1022366.contigs.RAST.CDS.315 and unknown genes

2. ferredoxin oxidoreductase (FRDOr), EC 1.18.1.2
   Reduced ferredoxin + NADP+ <-> Oxidized ferredoxin + H+ + NADPH  (cytosol)
   Genes: ERR1022366.contigs.RAST.CDS.863

3. bio1
   0.0030965 10-Formyltetrahydrofolate + 0.0030965 2-Demethylmenaquinone 8 + 0.0030965 5-Methyltetrahydrofolate + 0.0030965 acyl carrier protein + 0.025011 Peptidoglycan polymer (n subunits) + 0.0030965 Adenosylcobalamin + 0.42793 L-alanine + 0.0030965 S-Adenosyl-L-methionine + 0.2467 L-arginine + 0.20083 L-asparagine + 0.20083 L-aspartate + 40.1102 ATP + 0.0030965 calcium(2+) + 0.0030965 Chloride + 0.010648 cardiolipin (tetraoctadecanoyl, n-C18:0) + 0.010648 cardiolipin (14-methyl-hexadecanoyl, anteiso-C17) + 0.010648 cardiolipin (15-methyl-hexadecanoyl, iso-C17) + 0.0030965 CoA + 0.0030965 Co2+ + 0.084104 CTP + 0.0030965 Cu2+ + 0.076147 L-cysteine + 0.013007 dATP + 0.019031 dCTP + 0.019031 dGTP + DNA replication + 0.013007 dTTP + 0.0030965 FAD + 0.0030965 Fe2+ + 0.0030965 Fe3+ + 0.21909 L-glutamine + 0.21909 L-glutamate + 0.50987 Glycine + 0.001806 glycerol teichoic acid (n=45), linked, unsubstituted + 0.001806 glycerol teichoic acid (n=45), linked, D-ala substituted + 0.001806 glycerol teichoic acid (n=45), linked, glucose substituted + 0.0030965 Reduced glutathione + 0.13541 GTP + 35.5403 H2O + 0.079264 L-histidine + 0.2418 L-isoleucine + 0.0030965 potassium + 0.37539 L-leucine + 0.28544 L-lysine + 0.1278 L-methionine + 0.0030965 magnesium + 0.0030965 Mn2+ + 0.0030965 Menaquinone 8 + 0.0030965 NAD+ + 0.0030965 NADP+ + 0.010648 phosphatidylethanolamine (dioctadecanoyl, n-C18:0) + 0.010648 Phosphatidylethanolamine (14-methyl-hexadecanoyl, anteiso-C17) + 0.010648 Phosphatidylethanolamine (15-methyl-hexadecanoyl, iso-C17) + 0.010648 Phosphatidylglycerol (dioctadecanoyl, n-C18:0) + 0.010648 Phosphatidylglycerol (14-methyl-hexadecanoyl, anteiso-C17) + 0.010648 Phosphatidylglycerol (15-methyl-hexadecanoyl, iso-C17) + 0.15452 L-phenylalanine + 0.0030965 Protoheme + 0.18435 L-proline + Protein biosynthesis + 0.0030965 Putrescine + 0.0030965 Pyridoxal 5-phosphate + 0.0030965 Ubiquinone-8 + 0.0030965 Riboflavin + RNA transcription + 0.17946 L-serine + 0.0030965 Siroheme + 0.0030965 sulfate + 0.0030965 Spermidine + 0.001885 minor teichoic acid (acetylgalactosamine glucose phosphate, n=30) + 0.001806 teichuronic acid (GlcA + GalNac, 45 repeating unit) + 0.0030965 5,6,7,8-Tetrahydrofolate + 0.0030965 Thiamine diphosphate + 0.21107 L-threonine + 0.047202 L-tryptophan + 0.12068 L-tyrosine + 0.025011 Undecaprenyl diphosphate + 0.001806 UDP-D-glucuronate + 0.090832 UTP + 0.35223 L-valine + 0.0030965 Zinc -> 0.025011 Peptidoglycan polymer (n-1 subunits) + 40 ADP + 0.0030965 apoprotein + Produced biomass + 0.0030965 Cobinamide + 0.0030965 5,6-Dimethylbenzimidazole + 40 H+ + 39.9969 phosphate + 0.48459 Diphosphate  (cytosol)

Genes: ERR1022366.contigs.RAST.CDS.313, ERR1022366.contigs.RAST.CDS.312, ERR1022366.contigs.RAST.CDS.314, ERR1022366.contigs.RAST.CDS.316, ERR1022366.contigs.RAST.CDS.315, ERR1022366.contigs.RAST.CDS.863